# Nutrient uptake > nitrogen assimilation > systemic nitrogen signalling

Organism: Carpinus fangiana
Source: MapMan bin assignment (PLAZA 5.0)

Nutrient uptake > nitrogen assimilation > systemic nitrogen signalling > signalling polypeptide (CEP) (4):
Cfa003999, Cfa004000, Cfa018510, Cfa021287

Nutrient uptake > nitrogen assimilation > systemic nitrogen signalling > CEP-receptor kinase (CEPR) (1):
Cfa020709

Nutrient uptake > nitrogen assimilation > systemic nitrogen signalling > signalling polypeptide (CEPD) (1):
Cfa006015

Identifier: 25.1.1
Parent bin: Nutrient uptake > nitrogen assimilation
Child terms with annotated genes: Nutrient uptake > nitrogen assimilation > systemic nitrogen signalling > signalling polypeptide (CEP) (4); Nutrient uptake > nitrogen assimilation > systemic nitrogen signalling > CEP-receptor kinase (CEPR) (1); Nutrient uptake > nitrogen assimilation > systemic nitrogen signalling > signalling polypeptide (CEPD) (1)
